RNA biosynthesis > transcriptional regulation > transcription factor (PHD)
Setaria italica, MapMan bin assignment (PLAZA 5.0)

Identifier: 15.5.29
Parent bin: RNA biosynthesis > transcriptional regulation

Genes assigned to this bin (7):
- Seita.5G400600
- Seita.8G084400
- Seita.7G319900
- Seita.2G420800
- Seita.8G031100
- Seita.2G224700
- Seita.9G115900
